Organism: Pseudomonas fluorescens SBW25
Source: PFLU216595Cyc 22.5 (computationally predicted pathway/genome database)

Reactions in order:
1. choline + an oxidized electron acceptor <=> betaine aldehyde + a reduced electron acceptor (EC 1.1.99.1)
   enzyme: oxygen-dependent choline dehydrogenase, encoded by betA (PFLU_RS27995)
2. betaine aldehyde + NAD+ + H2O => 2 H+ + glycine betaine + NADH (EC 1.2.1.8)
   enzyme: betaine-aldehyde dehydrogenase, encoded by PFLU_RS27990

Genes (2): betA, PFLU_RS27990

This is the pathway choline degradation I

Identifier: CHOLINE-BETAINE-ANA-PWY
Synonyms: choline betaine anabolism
Pathway class: Choline Degradation
Part of: choline-O-sulfate degradation
Evidence: computational
